Urea degradation in Oceaniovalibus guishaninsula JLT2003

Class: Nitrogen metabolism. Proteins placed by automatic annotation (unreviewed entries).

Sub-pathway: CO(2) and NH(3) from urea (urease route)
Step 1 of 1: urease (EC 3.5.1.5). Genes: ureA (OCGS_2732, K2GKA2), ureC (OCGS_2734, K2H6E1), ureB (OCGS_2733, K2H990)
  urea + 2 H2O + H(+) = hydrogencarbonate + 2 NH4(+) [RHEA:20557]
